# Xanthomonas citri pv. citri MN10

Carbohydrate-active enzymes of this genome, by CAZy family (locus or protein name [GenBank protein]).
Taxonomy ID: 611301
Lineage: cellular organisms; Bacteria; Pseudomonadati; Pseudomonadota; Gammaproteobacteria; Lysobacterales; Lysobacteraceae; Xanthomonas; Xanthomonas citri group; Xanthomonas citri
Glycoside Hydrolases (GH) in 111 proteins; GlycosylTransferases (GT) in 53 proteins; Polysaccharide Lyases (PL) in 5 proteins; Carbohydrate Esterases (CE) in 7 proteins; Carbohydrate-Binding Modules (CBM) in 17 proteins

GH1
  J162_03900 [AJZ06008.1]
GH2
  J162_04386 [AJZ06484.1]
  J162_01448 [AJZ03596.1]
  J162_03240 [AJZ05353.1]
  J162_00825 (fragment) [AJZ02996.1]
  J162_03475 [AJZ05585.1]
GH3
  J162_01591 [AJZ03738.1]
  J162_01474 [AJZ03622.1]
  J162_04369 [AJZ06467.1]
  J162_01937 [AJZ04077.1]
  J162_03241 [AJZ05354.1]
  J162_04025 [AJZ06132.1]
GH4
  J162_03246 [AJZ05359.1]
GH5
  J162_00140 [AJZ02314.1]
  J162_00139 [AJZ02313.1]
  J162_00463 [AJZ02637.1]
  J162_00138 [AJZ02312.1]
  J162_01940 [AJZ04080.1]
GH5+CBM2
  J162_00731 [AJZ02902.1]
GH8
  J162_03680 [AJZ05788.1]
GH9
  J162_02688 [AJZ04809.1]
GH10
  J162_04390 [AJZ06488.1]
  J162_04388 (fragment) [AJZ06486.1]
  J162_04385 [AJZ06483.1]
GH12
  J162_03673 (fragment) [AJZ05781.1]
  J162_03672 (fragment) [AJZ05780.1]
GH13
  J162_00919 [AJZ03088.1]
  J162_02774 [AJZ04892.1]
  J162_00268 [AJZ02442.1]
  J162_02767 [AJZ04885.1]
  J162_03657 [AJZ05765.1]
  J162_00269 [AJZ02443.1]
  J162_00548 [AJZ02721.1]
GH15
  J162_04214 [AJZ06312.1]
  J162_03373 [AJZ05484.1]
  J162_01309 [AJZ03460.1]
GH16
  J162_01423 [AJZ03571.1]
GH18
  J162_03238 [AJZ05351.1]
GH19
  J162_02780 [AJZ04898.1]
  J162_00585 [AJZ02758.1]
  J162_02821 [AJZ04937.1]
GH20
  J162_03239 [AJZ05352.1]
GH23
  J162_02623 [AJZ04744.1]
  J162_03723 [AJZ05831.1]
GH23+CBM50
  J162_01216 [AJZ03371.1]
  J162_02897 [AJZ05011.1]
GH24
  J162_01190 [AJZ03350.1]
GH28
  J162_02535 [AJZ04659.1]
  J162_00778 [AJZ02949.1]
GH29
  J162_03237 [AJZ05350.1]
GH29+CBMnc+CBMnc
  J162_01446 [AJZ03594.1]
GH30
  J162_01308 [AJZ03459.1]
  J162_01055 (fragment) [AJZ03223.1]
GH31
  J162_01916 [AJZ04057.1]
GH33
  J162_03253 [AJZ05366.1]
GH35
  J162_03243 [AJZ05356.1]
  J162_02709 [AJZ04830.1]
  J162_01915 [AJZ04056.1]
  J162_03249 [AJZ05362.1]
GH37
  J162_00722 [AJZ02893.1]
GH39
  J162_04188 [AJZ06286.1]
GH43
  J162_02701 [AJZ04822.1]
  J162_04394 [AJZ06492.1]
GH43+CBM91
  J162_04368 [AJZ06466.1]
  J162_04320 [AJZ06418.1]
  J162_01413 [AJZ03561.1]
  J162_00279 [AJZ02453.1]
GH51
  J162_01424 [AJZ03572.1]
GH53
  J162_00693 [AJZ02864.1]
  J162_01449 [AJZ03597.1]
GH67
  J162_04365 [AJZ06463.1]
GH73
  J162_02125 [AJZ04264.1]
GH74
  J162_01913 [AJZ04054.1]
GH77
  J162_00547 [AJZ02720.1]
GH84
  J162_04084 [AJZ06185.1]
GH89
  J162_00826 [AJZ02997.1]
GH92
  J162_03248 [AJZ05361.1]
  J162_01311 [AJZ03462.1]
  J162_03634 [AJZ05742.1]
  J162_04494 [AJZ06586.1]
GH94
  J162_04333 [AJZ06431.1]
GH95
  J162_01917 [AJZ04058.1]
GH97
  J162_02770 [AJZ04888.1]
  J162_03476 [AJZ05586.1]
GH98+CBM35
  J162_00939 [AJZ03107.1]
GH103
  J162_04433 [AJZ06525.1]
  J162_03389 [AJZ05500.1]
  J162_00050 [AJZ02224.1]
  J162_00779 [AJZ02950.1]
GH108
  J162_01753 [AJZ03898.1]
GH113
  J162_03686 [AJZ05794.1]
GH115
  J162_04332 [AJZ06430.1]
GH121
  J162_02702 [AJZ04823.1]
GH125
  J162_03247 [AJZ05360.1]
GH144
  J162_02473 [AJZ04598.1]
GH146
  J162_02698 [AJZ04819.1]
GH158
  J162_00913 [AJZ03082.1]
GH186
  J162_04420 [AJZ06518.1]
GHnc
  J162_00077 [AJZ02251.1]
  J162_00536 [AJZ02709.1]
  J162_03796 [AJZ05904.1]
  J162_02787 [AJZ04905.1]
  J162_02411 [AJZ04537.1]
  J162_01261 [AJZ03413.1]
  J162_00780 [AJZ02951.1]
GT1
  J162_02736 [AJZ04856.1]
  J162_04077 [AJZ06178.1]
GT2
  J162_02275 [AJZ04404.1]
  J162_04065 [AJZ06166.1]
  J162_04220 [AJZ06318.1]
  J162_01955 [AJZ04094.1]
  J162_02738 [AJZ04858.1]
  J162_00736 [AJZ02907.1]
  J162_01249 (fragment) [AJZ03401.1]
  J162_03872 [AJZ05980.1]
  J162_03951 [AJZ06058.1]
  J162_03688 [AJZ05796.1]
  J162_03212 [AJZ05325.1]
  J162_01835 [AJZ03979.1]
  J162_03682 [AJZ05790.1]
  J162_03690 [AJZ05798.1]
GT2+GT2
  J162_03761 [AJZ05869.1]
  J162_02103 [AJZ04242.1]
GT2+GTnc
  J162_03272 [AJZ05385.1]
GT4
  J162_01161 [AJZ03324.1]
  J162_03632 [AJZ05740.1]
  J162_00156 [AJZ02330.1]
  J162_03898 [AJZ06006.1]
  J162_03760 [AJZ05868.1]
  J162_00151 [AJZ02325.1]
  J162_01841 [AJZ03985.1]
  J162_00150 [AJZ02324.1]
  J162_01842 [AJZ03986.1]
  J162_02749 [AJZ04869.1]
GT5
  J162_00544 [AJZ02717.1]
GT9
  J162_01224 [AJZ03378.1]
GT19
  J162_01550 [AJZ03698.1]
GT20
  J162_03374 [AJZ05485.1]
GT25
  J162_00331 [AJZ02505.1]
GT26
  J162_00155 [AJZ02329.1]
  J162_02744 [AJZ04864.1]
GT28
  J162_00900 [AJZ03069.1]
GT30
  J162_03629 [AJZ05737.1]
GT32
  J162_02682 [AJZ04803.1]
GT41
  J162_01065 [AJZ03233.1]
GT51
  J162_03549 [AJZ05659.1]
  J162_03271 [AJZ05384.1]
  J162_01278 [AJZ03429.1]
  J162_03213 [AJZ05326.1]
GT70
  J162_02746 [AJZ04866.1]
GT94
  J162_02748 [AJZ04868.1]
GT119
  J162_00899 [AJZ03068.1]
  J162_00777 [AJZ02948.1]
GT121
  J162_03952 [AJZ06059.1]
  J162_03631 [AJZ05739.1]
GTnc
  J162_03695 [AJZ05803.1]
  J162_00850 [AJZ03021.1]
PL1
  J162_03724 [AJZ05832.1]
  J162_03150 [AJZ05264.1]
  J162_02533 (fragment) [AJZ04657.1]
PL3
  J162_03085 [AJZ05199.1]
PL4
  J162_03671 [AJZ05779.1]
CE4
  J162_00414 [AJZ02588.1]
CE4+GH153
  J162_01956 [AJZ04095.1]
CE9
  J162_00833 [AJZ03004.1]
CE11
  J162_00906 [AJZ03075.1]
CE12
  J162_00284 [AJZ02458.1]
CE20
  J162_04366 [AJZ06464.1]
  J162_01914 [AJZ04055.1]
CBM48+GH13
  J162_00546 [AJZ02719.1]
  J162_03421 [AJZ05532.1]
  J162_00545 [AJZ02718.1]
  J162_00550 [AJZ02723.1]
  J162_00270 [AJZ02444.1]
CBM50
  J162_03957 [AJZ06064.1]
  J162_04001 [AJZ06108.1]
  J162_01870 [AJZ04014.1]